# Glycosaminoglycan biosynthesis - chondroitin sulfate / dermatan sulfate - Numenius arquata (Eurasian curlew)
KEGG pathway narq00532
Organism: Numenius arquata (Eurasian curlew) (Eukaryotes > Animals > Birds > other Neoaves)
The steps and any description are KEGG's general ones. This genome's genes are matched to them by orthology.
Only part of this genome's gene assignments is listed here.
Class: Metabolism > Glycan biosynthesis and metabolism

[Glycosaminoglycan biosynthesis, chondroitin sulfate backbone (module M00058, complete in this genome)]
(1) (Gal)2 (GlcA)1 (Xyl)1 (Ser)1 => (Gal)2 (GalNAc)1 (GlcA)1 (Xyl)1 (Ser)1. UDP-N-acetyl-D-galactosamine + G00157 <=> UDP + G00158 (R05929, EC 2.4.1.174). Catalysed by chondroitin sulfate N-acetylgalactosaminyltransferase 1/2: CSGALNACT1 (141464737), CSGALNACT2 (141469313).
(2) (Gal)2 (GalNAc)1 (GlcA)1 (Xyl)1 (Ser)1 => (Gal)2 (GalNAc)1 (GlcA)2 (Xyl)1 (Ser)1. UDP-D-glucuronate + G00158 <=> UDP + G00159 (R05931, EC 2.4.1.226). Catalysed by chondroitin polymerizing factor: CHPF (141463178); chondroitin polymerizing factor 2: CHPF2 (141470964); chondroitin sulfate synthase: CHSY1 (141470380), CHSY3 (141477436).
(3) (Gal)2 (GalNAc)1 (GlcA)2 (Xyl)1 (Ser)1 => (Gal)2 (GalNAc)2 (GlcA)2 (Xyl)1 (Ser)1. UDP-N-acetyl-D-galactosamine + G00159 <=> UDP + G00160 (R05932, EC 2.4.1.175). Catalysed by chondroitin polymerizing factor: CHPF; chondroitin sulfate synthase: CHSY1, CHSY3.

[Glycosaminoglycan biosynthesis, linkage tetrasaccharide (module M00057, partly present)]
(1) [Protein]-L-serine => (Xyl)1 (Ser)1. UDP-D-xylose + [Protein]-L-serine <=> UDP + G00154 (R05925, EC 2.4.2.26). Catalysed by protein xylosyltransferase: XYLT1 (141471746), XYLT2 (141472913).
(2) (Xyl)1 (Ser)1 => (Gal)1 (Xyl)1 (Ser)1. UDP-D-galactose + G00154 <=> UDP + G00155 (R05926, EC 2.4.1.133). Catalysed by xylosylprotein 4-beta-galactosyltransferase: B4GALT7 (141470417).
(3) (Gal)1 (Xyl)1 (Ser)1 => (Gal)2 (Xyl)1 (Ser)1. Reaction R05927.
(4) (Gal)2 (Xyl)1 (Ser)1 => (Gal)2 (GlcA)1 (Xyl)1 (Ser)1. Reaction R05928.

[Further reactions]
  Chondroitin <=> Dermatan (R04104, EC 5.1.3.19). Catalysed by chondroitin-glucuronate 5-epimerase: DSEL (141464032), DSE (141466649).

[Other genes on the map]
  CHST11 (141479606): chondroitin 4-sulfotransferase 11 [K01017; EC 2.8.2.5]
  CHST3 (141469608): chondroitin 6-sulfotransferase 3 [K01020; EC 2.8.2.17]
  UST (141479524): dermatan/chondrotin sulfate uronyl 2-O-sulfotransferase UST [K03193; EC 2.8.2.-]
  CHST12 (141471885): chondroitin 4-sulfotransferase 12 [K04742; EC 2.8.2.5]
  CHST7 (141469694): chondroitin 6-sulfotransferase 7 [K04743; EC 2.8.2.17]
  CHST13 (141467720): chondroitin 4-sulfotransferase 13 [K07779; EC 2.8.2.5]
  CHST14 (141466084): dermatan 4-sulfotransferase 1 [K08105; EC 2.8.2.35]
  CHST15 (141472204): N-acetylgalactosamine 4-sulfate 6-O-sulfotransferase [K08106; EC 2.8.2.33]

[Modules complete in this genome]
  Glycosaminoglycan biosynthesis, chondroitin sulfate backbone (M00058)
